Pentose phosphate pathway in Candidatus Lokiarchaeum ossiferum

Genome GCA_025839675.1 (Asgardarchaeota); 4 of 8 orthologous groups present.

- Rpe, Ribulose-5-phosphate 3-epimerase (COG0036; EC 5.1.3.1): NEF87_004251 (UYP47966.1, 217 aa)
- RpiA, Ribose 5-phosphate isomerase A (COG0120; EC 5.3.1.6): NEF87_003715 (UYP47430.1, 235 aa)
- TktA, Transketolase (COG0021; EC 2.2.1.1): NEF87_004248 (UYP47963.1, 655 aa)
- TalB, Transaldolase (COG0176; EC 2.2.1.2): NEF87_001467 (UYP45182.1, 230 aa)
Not found in this genome: Zwf (COG0364), Pgl (COG0363), Gnd (COG0362), RpiB (COG0698)
